LPS O-antigen biosynthesis in Agitococcus lubricus

Class: Bacterial outer membrane biogenesis. Proteins placed by automatic annotation (unreviewed entries).

Member: dTDP-4-dehydrorhamnose reductase (EC 1.1.1.133). Genes: C8N29_10485 (A0A2T5J0Y1)
  dTDP-beta-L-rhamnose + NADP(+) = dTDP-4-dehydro-beta-L-rhamnose + NADPH + H(+) [RHEA:21796]
